Sme2.5_00505.1_g00007.1 targets (part 1 of 2)
Solanum melongena, PlantRegMap

Method: promoter scan with the factor's binding motif, no further support

Genes with the motif in their promoter (1638):
Sme2.5_07290.1_g00002.1, Sme2.5_12959.1_g00001.1, Sme2.5_01450.1_g00004.1, Sme2.5_13430.1_g00001.1, Sme2.5_02633.1_g00009.1, Sme2.5_02258.1_g00008.1, Sme2.5_00831.1_g00009.1, Sme2.5_04830.1_g00005.1, Sme2.5_00703.1_g00003.1, Sme2.5_09611.1_g00002.1, Sme2.5_02389.1_g00012.1, Sme2.5_05721.1_g00006.1, Sme2.5_03150.1_g00003.1, Sme2.5_01158.1_g00001.1, Sme2.5_08505.1_g00002.1, Sme2.5_18082.1_g00001.1, Sme2.5_13741.1_g00002.1, Sme2.5_03489.1_g00012.1, Sme2.5_00941.1_g00007.1, Sme2.5_07233.1_g00004.1, Sme2.5_09946.1_g00002.1, Sme2.5_09571.1_g00002.1, Sme2.5_02319.1_g00007.1, Sme2.5_02191.1_g00006.1, Sme2.5_02492.1_g00007.1,
Sme2.5_03270.1_g00004.1, Sme2.5_05443.1_g00002.1, Sme2.5_01189.1_g00004.1, Sme2.5_00520.1_g00010.1, Sme2.5_02152.1_g00004.1, Sme2.5_06970.1_g00005.1, Sme2.5_00292.1_g00012.1, Sme2.5_00932.1_g00004.1, Sme2.5_00219.1_g00006.1, Sme2.5_18599.1_g00001.1, Sme2.5_01662.1_g00007.1, Sme2.5_03894.1_g00004.1, Sme2.5_09427.1_g00002.1, Sme2.5_05592.1_g00005.1, Sme2.5_08461.1_g00001.1, Sme2.5_00831.1_g00004.1, Sme2.5_01520.1_g00009.1, Sme2.5_00504.1_g00005.1, Sme2.5_10292.1_g00006.1, Sme2.5_01971.1_g00005.1, Sme2.5_00016.1_g00022.1, Sme2.5_08015.1_g00001.1, Sme2.5_00034.1_g00008.1, Sme2.5_05957.1_g00003.1, Sme2.5_03621.1_g00003.1,
Sme2.5_05674.1_g00003.1, Sme2.5_02086.1_g00004.1, Sme2.5_07691.1_g00001.1, Sme2.5_07396.1_g00002.1, Sme2.5_07276.1_g00005.1, Sme2.5_02931.1_g00001.1, Sme2.5_04410.1_g00002.1, Sme2.5_01111.1_g00012.1, Sme2.5_04230.1_g00002.1, Sme2.5_00811.1_g00003.1, Sme2.5_01337.1_g00003.1, Sme2.5_03436.1_g00004.1, Sme2.5_08924.1_g00005.1, Sme2.5_07401.1_g00001.1, Sme2.5_01460.1_g00007.1, Sme2.5_03064.1_g00007.1, Sme2.5_01279.1_g00012.1, Sme2.5_03048.1_g00003.1, Sme2.5_01500.1_g00017.1, Sme2.5_02911.1_g00007.1, Sme2.5_03890.1_g00006.1, Sme2.5_01967.1_g00002.1, Sme2.5_02775.1_g00001.1, Sme2.5_00879.1_g00003.1, Sme2.5_12166.1_g00002.1,
Sme2.5_01534.1_g00008.1, Sme2.5_14420.1_g00004.1, Sme2.5_01190.1_g00012.1, Sme2.5_12129.1_g00002.1, Sme2.5_23511.1_g00001.1, Sme2.5_01049.1_g00009.1, Sme2.5_03813.1_g00010.1, Sme2.5_02194.1_g00007.1, Sme2.5_04044.1_g00001.1, Sme2.5_01121.1_g00007.1, Sme2.5_09693.1_g00002.1, Sme2.5_09337.1_g00001.1, Sme2.5_01057.1_g00001.1, Sme2.5_05037.1_g00003.1, Sme2.5_04574.1_g00004.1, Sme2.5_00976.1_g00006.1, Sme2.5_00115.1_g00017.1, Sme2.5_01206.1_g00004.1, Sme2.5_01348.1_g00003.1, Sme2.5_01828.1_g00007.1, Sme2.5_15898.1_g00002.1, Sme2.5_10857.1_g00002.1, Sme2.5_25288.1_g00001.1, Sme2.5_00870.1_g00001.1, Sme2.5_07272.1_g00001.1,
Sme2.5_28772.1_g00001.1, Sme2.5_11185.1_g00001.1, Sme2.5_04777.1_g00006.1, Sme2.5_02213.1_g00002.1, Sme2.5_02307.1_g00009.1, Sme2.5_02166.1_g00006.1, Sme2.5_12843.1_g00001.1, Sme2.5_29109.1_g00001.1, Sme2.5_03233.1_g00002.1, Sme2.5_16741.1_g00002.1, Sme2.5_01508.1_g00003.1, Sme2.5_19421.1_g00001.1, Sme2.5_12340.1_g00001.1, Sme2.5_02519.1_g00004.1, Sme2.5_12788.1_g00002.1, Sme2.5_01333.1_g00002.1, Sme2.5_04498.1_g00004.1, Sme2.5_00162.1_g00001.1, Sme2.5_11926.1_g00001.1, Sme2.5_05246.1_g00002.1, Sme2.5_09206.1_g00005.1, Sme2.5_22980.1_g00001.1, Sme2.5_07235.1_g00004.1, Sme2.5_03855.1_g00003.1, Sme2.5_00171.1_g00011.1,
Sme2.5_03396.1_g00003.1, Sme2.5_02924.1_g00009.1, Sme2.5_03815.1_g00004.1, Sme2.5_15020.1_g00002.1, Sme2.5_18164.1_g00001.1, Sme2.5_00811.1_g00002.1, Sme2.5_14993.1_g00002.1, Sme2.5_00100.1_g00011.1, Sme2.5_01633.1_g00005.1, Sme2.5_06419.1_g00004.1, Sme2.5_03927.1_g00005.1, Sme2.5_04581.1_g00003.1, Sme2.5_13611.1_g00006.1, Sme2.5_12989.1_g00001.1, Sme2.5_13023.1_g00002.1, Sme2.5_03142.1_g00004.1, Sme2.5_00723.1_g00014.1, Sme2.5_01126.1_g00010.1, Sme2.5_02846.1_g00001.1, Sme2.5_00227.1_g00016.1, Sme2.5_05028.1_g00007.1, Sme2.5_13048.1_g00001.1, Sme2.5_06747.1_g00003.1, Sme2.5_03170.1_g00008.1, Sme2.5_13194.1_g00001.1,
Sme2.5_13361.1_g00001.1, Sme2.5_01176.1_g00017.1, Sme2.5_00164.1_g00015.1, Sme2.5_00264.1_g00027.1, Sme2.5_00591.1_g00004.1, Sme2.5_18631.1_g00001.1, Sme2.5_04424.1_g00005.1, Sme2.5_10947.1_g00002.1, Sme2.5_12790.1_g00001.1, Sme2.5_16932.1_g00001.1, Sme2.5_01839.1_g00002.1, Sme2.5_24835.1_g00001.1, Sme2.5_02891.1_g00007.1, Sme2.5_05480.1_g00004.1, Sme2.5_16930.1_g00001.1, Sme2.5_00004.1_g00010.1, Sme2.5_03559.1_g00001.1, Sme2.5_01458.1_g00006.1, Sme2.5_04559.1_g00005.1, Sme2.5_00907.1_g00009.1, Sme2.5_02600.1_g00003.1, Sme2.5_00753.1_g00013.1, Sme2.5_11448.1_g00001.1, Sme2.5_14922.1_g00001.1, Sme2.5_21758.1_g00001.1,
Sme2.5_00556.1_g00014.1, Sme2.5_03054.1_g00001.1, Sme2.5_00984.1_g00010.1, Sme2.5_03199.1_g00002.1, Sme2.5_00213.1_g00016.1, Sme2.5_04326.1_g00002.1, Sme2.5_01252.1_g00009.1, Sme2.5_15602.1_g00002.1, Sme2.5_17817.1_g00001.1, Sme2.5_30719.1_g00001.1, Sme2.5_08755.1_g00003.1, Sme2.5_02006.1_g00008.1, Sme2.5_09992.1_g00001.1, Sme2.5_05465.1_g00006.1, Sme2.5_11333.1_g00003.1, Sme2.5_13560.1_g00001.1, Sme2.5_00300.1_g00012.1, Sme2.5_02029.1_g00003.1, Sme2.5_05702.1_g00002.1, Sme2.5_02284.1_g00011.1, Sme2.5_00251.1_g00007.1, Sme2.5_03520.1_g00002.1, Sme2.5_08504.1_g00001.1, Sme2.5_02938.1_g00009.1, Sme2.5_03655.1_g00009.1,
Sme2.5_06367.1_g00003.1, Sme2.5_03432.1_g00010.1, Sme2.5_08128.1_g00003.1, Sme2.5_05299.1_g00001.1, Sme2.5_17966.1_g00001.1, Sme2.5_01319.1_g00004.1, Sme2.5_07113.1_g00003.1, Sme2.5_14763.1_g00002.1, Sme2.5_03251.1_g00001.1, Sme2.5_14190.1_g00001.1, Sme2.5_02038.1_g00002.1, Sme2.5_03218.1_g00013.1, Sme2.5_00059.1_g00023.1, Sme2.5_08471.1_g00002.1, Sme2.5_07009.1_g00004.1, Sme2.5_18406.1_g00001.1, Sme2.5_00096.1_g00020.1, Sme2.5_03708.1_g00005.1, Sme2.5_05808.1_g00002.1, Sme2.5_04156.1_g00009.1, Sme2.5_05697.1_g00003.1, Sme2.5_07343.1_g00004.1, Sme2.5_10925.1_g00002.1, Sme2.5_00909.1_g00003.1, Sme2.5_14989.1_g00002.1,
Sme2.5_10436.1_g00002.1, Sme2.5_00198.1_g00017.1, Sme2.5_12767.1_g00002.1, Sme2.5_11404.1_g00001.1, Sme2.5_02742.1_g00007.1, Sme2.5_00978.1_g00004.1, Sme2.5_00053.1_g00006.1, Sme2.5_03789.1_g00003.1, Sme2.5_00628.1_g00001.1, Sme2.5_02163.1_g00003.1, Sme2.5_04514.1_g00005.1, Sme2.5_03561.1_g00001.1, Sme2.5_11808.1_g00001.1, Sme2.5_06630.1_g00002.1, Sme2.5_05378.1_g00001.1, Sme2.5_00556.1_g00006.1, Sme2.5_20485.1_g00001.1, Sme2.5_05224.1_g00002.1, Sme2.5_05249.1_g00004.1, Sme2.5_00977.1_g00005.1, Sme2.5_00810.1_g00009.1, Sme2.5_10123.1_g00007.1, Sme2.5_00126.1_g00026.1, Sme2.5_10153.1_g00001.1, Sme2.5_00051.1_g00007.1,
Sme2.5_15286.1_g00004.1, Sme2.5_00274.1_g00004.1, Sme2.5_07798.1_g00003.1, Sme2.5_00008.1_g00002.1, Sme2.5_00021.1_g00007.1, Sme2.5_06582.1_g00002.1, Sme2.5_01452.1_g00008.1, Sme2.5_02776.1_g00002.1, Sme2.5_20603.1_g00001.1, Sme2.5_10070.1_g00002.1, Sme2.5_25415.1_g00001.1, Sme2.5_16741.1_g00001.1, Sme2.5_18851.1_g00001.1, Sme2.5_00137.1_g00001.1, Sme2.5_10135.1_g00003.1, Sme2.5_07277.1_g00001.1, Sme2.5_04911.1_g00003.1, Sme2.5_31181.1_g00001.1, Sme2.5_04232.1_g00006.1, Sme2.5_02207.1_g00001.1, Sme2.5_23656.1_g00001.1, Sme2.5_13082.1_g00002.1, Sme2.5_01134.1_g00008.1, Sme2.5_04156.1_g00004.1, Sme2.5_03846.1_g00003.1,
Sme2.5_06897.1_g00003.1, Sme2.5_00204.1_g00024.1, Sme2.5_00126.1_g00025.1, Sme2.5_05420.1_g00003.1, Sme2.5_15817.1_g00001.1, Sme2.5_00024.1_g00008.1, Sme2.5_02123.1_g00007.1, Sme2.5_09590.1_g00003.1, Sme2.5_07982.1_g00001.1, Sme2.5_00645.1_g00003.1, Sme2.5_11204.1_g00001.1, Sme2.5_07245.1_g00004.1, Sme2.5_12374.1_g00001.1, Sme2.5_02006.1_g00006.1, Sme2.5_02621.1_g00008.1, Sme2.5_12114.1_g00004.1, Sme2.5_04477.1_g00007.1, Sme2.5_00621.1_g00015.1, Sme2.5_00440.1_g00011.1, Sme2.5_00013.1_g00036.1, Sme2.5_12598.1_g00002.1, Sme2.5_06300.1_g00003.1, Sme2.5_04372.1_g00003.1, Sme2.5_02878.1_g00006.1, Sme2.5_07382.1_g00001.1,
Sme2.5_14399.1_g00001.1, Sme2.5_17308.1_g00001.1, Sme2.5_31637.1_g00001.1, Sme2.5_01270.1_g00013.1, Sme2.5_05053.1_g00003.1, Sme2.5_10391.1_g00003.1, Sme2.5_00232.1_g00011.1, Sme2.5_14804.1_g00002.1, Sme2.5_08828.1_g00001.1, Sme2.5_02393.1_g00001.1, Sme2.5_02171.1_g00009.1, Sme2.5_08702.1_g00002.1, Sme2.5_10067.1_g00002.1, Sme2.5_12624.1_g00002.1, Sme2.5_04084.1_g00005.1, Sme2.5_02665.1_g00001.1, Sme2.5_09155.1_g00001.1, Sme2.5_05591.1_g00001.1, Sme2.5_01566.1_g00009.1, Sme2.5_02665.1_g00002.1, Sme2.5_11208.1_g00003.1, Sme2.5_11028.1_g00001.1, Sme2.5_16181.1_g00002.1, Sme2.5_08456.1_g00003.1, Sme2.5_00688.1_g00003.1,
Sme2.5_15650.1_g00001.1, Sme2.5_11208.1_g00002.1, Sme2.5_14810.1_g00004.1, Sme2.5_11927.1_g00002.1, Sme2.5_00740.1_g00007.1, Sme2.5_22761.1_g00003.1, Sme2.5_04088.1_g00001.1, Sme2.5_11264.1_g00002.1, Sme2.5_00799.1_g00004.1, Sme2.5_02602.1_g00006.1, Sme2.5_03713.1_g00004.1, Sme2.5_02148.1_g00002.1, Sme2.5_19883.1_g00001.1, Sme2.5_06583.1_g00004.1, Sme2.5_02219.1_g00003.1, Sme2.5_04084.1_g00006.1, Sme2.5_00242.1_g00008.1, Sme2.5_06860.1_g00003.1, Sme2.5_22496.1_g00001.1, Sme2.5_30592.1_g00001.1, Sme2.5_01394.1_g00003.1, Sme2.5_02294.1_g00003.1, Sme2.5_06453.1_g00001.1, Sme2.5_00247.1_g00023.1, Sme2.5_33147.1_g00001.1,
Sme2.5_02425.1_g00001.1, Sme2.5_07109.1_g00002.1, Sme2.5_00328.1_g00022.1, Sme2.5_29028.1_g00001.1, Sme2.5_06501.1_g00001.1, Sme2.5_04435.1_g00004.1, Sme2.5_06687.1_g00001.1, Sme2.5_02436.1_g00003.1, Sme2.5_00968.1_g00002.1, Sme2.5_03090.1_g00002.1, Sme2.5_01202.1_g00007.1, Sme2.5_04427.1_g00008.1, Sme2.5_00260.1_g00006.1, Sme2.5_05853.1_g00001.1, Sme2.5_19418.1_g00001.1, Sme2.5_02604.1_g00001.1, Sme2.5_12654.1_g00002.1, Sme2.5_04632.1_g00005.1, Sme2.5_12281.1_g00002.1, Sme2.5_24117.1_g00001.1, Sme2.5_01122.1_g00005.1, Sme2.5_00429.1_g00019.1, Sme2.5_02456.1_g00010.1, Sme2.5_08909.1_g00007.1, Sme2.5_01153.1_g00002.1,
Sme2.5_05149.1_g00006.1, Sme2.5_01539.1_g00001.1, Sme2.5_05320.1_g00004.1, Sme2.5_00319.1_g00012.1, Sme2.5_00350.1_g00007.1, Sme2.5_01620.1_g00013.1, Sme2.5_04851.1_g00002.1, Sme2.5_11708.1_g00004.1, Sme2.5_01130.1_g00004.1, Sme2.5_07238.1_g00003.1, Sme2.5_04592.1_g00005.1, Sme2.5_01412.1_g00013.1, Sme2.5_00667.1_g00018.1, Sme2.5_03074.1_g00007.1, Sme2.5_04415.1_g00003.1, Sme2.5_06241.1_g00001.1, Sme2.5_00136.1_g00017.1, Sme2.5_01681.1_g00005.1, Sme2.5_13210.1_g00002.1, Sme2.5_04270.1_g00009.1, Sme2.5_04833.1_g00002.1, Sme2.5_05273.1_g00004.1, Sme2.5_00348.1_g00012.1, Sme2.5_15080.1_g00002.1, Sme2.5_18976.1_g00001.1,
Sme2.5_07130.1_g00003.1, Sme2.5_06553.1_g00004.1, Sme2.5_17579.1_g00001.1, Sme2.5_12624.1_g00001.1, Sme2.5_01570.1_g00003.1, Sme2.5_04349.1_g00002.1, Sme2.5_07109.1_g00005.1, Sme2.5_09982.1_g00002.1, Sme2.5_01107.1_g00006.1, Sme2.5_01138.1_g00001.1, Sme2.5_00021.1_g00011.1, Sme2.5_05883.1_g00002.1, Sme2.5_03802.1_g00004.1, Sme2.5_01620.1_g00011.1, Sme2.5_03689.1_g00006.1, Sme2.5_03835.1_g00001.1, Sme2.5_00976.1_g00013.1, Sme2.5_17749.1_g00003.1, Sme2.5_02938.1_g00004.1, Sme2.5_06155.1_g00002.1, Sme2.5_11228.1_g00001.1, Sme2.5_02115.1_g00011.1, Sme2.5_00691.1_g00005.1, Sme2.5_01216.1_g00015.1, Sme2.5_02677.1_g00012.1,
Sme2.5_01183.1_g00014.1, Sme2.5_05823.1_g00004.1, Sme2.5_01632.1_g00005.1, Sme2.5_03395.1_g00006.1, Sme2.5_15854.1_g00001.1, Sme2.5_15127.1_g00001.1, Sme2.5_00307.1_g00009.1, Sme2.5_02331.1_g00001.1, Sme2.5_00645.1_g00007.1, Sme2.5_10060.1_g00003.1, Sme2.5_03938.1_g00009.1, Sme2.5_03757.1_g00006.1, Sme2.5_04288.1_g00008.1, Sme2.5_06386.1_g00002.1, Sme2.5_18561.1_g00001.1, Sme2.5_03006.1_g00005.1, Sme2.5_05776.1_g00001.1, Sme2.5_05721.1_g00007.1, Sme2.5_12140.1_g00005.1, Sme2.5_16233.1_g00001.1, Sme2.5_01347.1_g00015.1, Sme2.5_02984.1_g00001.1, Sme2.5_00146.1_g00002.1, Sme2.5_03002.1_g00008.1, Sme2.5_13270.1_g00003.1,
Sme2.5_10072.1_g00007.1, Sme2.5_10918.1_g00001.1, Sme2.5_03835.1_g00002.1, Sme2.5_00677.1_g00005.1, Sme2.5_02671.1_g00008.1, Sme2.5_14028.1_g00001.1, Sme2.5_13073.1_g00001.1, Sme2.5_08909.1_g00002.1, Sme2.5_00215.1_g00008.1, Sme2.5_01209.1_g00007.1, Sme2.5_10005.1_g00001.1, Sme2.5_01132.1_g00005.1, Sme2.5_10554.1_g00002.1, Sme2.5_01989.1_g00004.1, Sme2.5_07887.1_g00001.1, Sme2.5_04623.1_g00005.1, Sme2.5_04883.1_g00004.1, Sme2.5_18779.1_g00001.1, Sme2.5_09964.1_g00002.1, Sme2.5_11065.1_g00002.1, Sme2.5_00528.1_g00005.1, Sme2.5_07930.1_g00002.1, Sme2.5_06131.1_g00003.1, Sme2.5_05733.1_g00006.1, Sme2.5_01560.1_g00004.1,
Sme2.5_13836.1_g00001.1, Sme2.5_04221.1_g00004.1, Sme2.5_01687.1_g00007.1, Sme2.5_02008.1_g00005.1, Sme2.5_14780.1_g00001.1, Sme2.5_04964.1_g00001.1, Sme2.5_12191.1_g00001.1, Sme2.5_04346.1_g00006.1, Sme2.5_04812.1_g00003.1, Sme2.5_03810.1_g00002.1, Sme2.5_01967.1_g00005.1, Sme2.5_01183.1_g00024.1, Sme2.5_06012.1_g00002.1, Sme2.5_02182.1_g00002.1, Sme2.5_07471.1_g00005.1, Sme2.5_02103.1_g00003.1, Sme2.5_09408.1_g00002.1, Sme2.5_00093.1_g00007.1, Sme2.5_00439.1_g00009.1, Sme2.5_04145.1_g00003.1, Sme2.5_01022.1_g00012.1, Sme2.5_10857.1_g00003.1, Sme2.5_00477.1_g00008.1, Sme2.5_02677.1_g00007.1, Sme2.5_02483.1_g00007.1,
Sme2.5_12270.1_g00002.1, Sme2.5_02233.1_g00013.1, Sme2.5_01649.1_g00013.1, Sme2.5_05357.1_g00004.1, Sme2.5_15592.1_g00003.1, Sme2.5_09018.1_g00001.1, Sme2.5_01847.1_g00003.1, Sme2.5_11141.1_g00003.1, Sme2.5_03314.1_g00012.1, Sme2.5_10242.1_g00004.1, Sme2.5_14787.1_g00001.1, Sme2.5_03082.1_g00006.1, Sme2.5_15810.1_g00003.1, Sme2.5_03351.1_g00006.1, Sme2.5_00198.1_g00020.1, Sme2.5_06386.1_g00003.1, Sme2.5_11814.1_g00002.1, Sme2.5_06677.1_g00003.1, Sme2.5_05743.1_g00002.1, Sme2.5_01453.1_g00008.1, Sme2.5_01355.1_g00006.1, Sme2.5_13002.1_g00001.1, Sme2.5_19178.1_g00001.1, Sme2.5_08798.1_g00005.1, Sme2.5_05609.1_g00001.1,
Sme2.5_02932.1_g00013.1, Sme2.5_08178.1_g00003.1, Sme2.5_02649.1_g00005.1, Sme2.5_11945.1_g00004.1, Sme2.5_07131.1_g00002.1, Sme2.5_01869.1_g00002.1, Sme2.5_00257.1_g00009.1, Sme2.5_17513.1_g00001.1, Sme2.5_10364.1_g00001.1, Sme2.5_04995.1_g00006.1, Sme2.5_10868.1_g00002.1, Sme2.5_06460.1_g00004.1, Sme2.5_07404.1_g00003.1, Sme2.5_07677.1_g00008.1, Sme2.5_01103.1_g00006.1, Sme2.5_00825.1_g00005.1, Sme2.5_10742.1_g00002.1, Sme2.5_11708.1_g00003.1, Sme2.5_04630.1_g00004.1, Sme2.5_02891.1_g00005.1, Sme2.5_08721.1_g00003.1, Sme2.5_33098.1_g00001.1, Sme2.5_05445.1_g00001.1, Sme2.5_01969.1_g00003.1, Sme2.5_01282.1_g00008.1,
Sme2.5_08380.1_g00001.1, Sme2.5_05733.1_g00005.1, Sme2.5_14206.1_g00001.1, Sme2.5_00008.1_g00004.1, Sme2.5_05814.1_g00002.1, Sme2.5_00025.1_g00017.1, Sme2.5_02866.1_g00005.1, Sme2.5_02465.1_g00001.1, Sme2.5_04965.1_g00003.1, Sme2.5_06268.1_g00004.1, Sme2.5_06020.1_g00001.1, Sme2.5_17988.1_g00003.1, Sme2.5_11083.1_g00002.1, Sme2.5_01044.1_g00006.1, Sme2.5_02102.1_g00002.1, Sme2.5_01139.1_g00006.1, Sme2.5_01699.1_g00008.1, Sme2.5_01908.1_g00013.1, Sme2.5_16689.1_g00001.1, Sme2.5_01956.1_g00001.1, Sme2.5_05605.1_g00006.1, Sme2.5_06847.1_g00003.1, Sme2.5_03283.1_g00006.1, Sme2.5_03398.1_g00006.1, Sme2.5_04812.1_g00004.1,
Sme2.5_03627.1_g00001.1, Sme2.5_02091.1_g00005.1, Sme2.5_01617.1_g00001.1, Sme2.5_13732.1_g00003.1, Sme2.5_02015.1_g00005.1, Sme2.5_02089.1_g00005.1, Sme2.5_01287.1_g00010.1, Sme2.5_06438.1_g00002.1, Sme2.5_01786.1_g00008.1, Sme2.5_04969.1_g00003.1, Sme2.5_10463.1_g00002.1, Sme2.5_00028.1_g00017.1, Sme2.5_13034.1_g00003.1, Sme2.5_00107.1_g00005.1, Sme2.5_03432.1_g00009.1, Sme2.5_00950.1_g00001.1, Sme2.5_02160.1_g00002.1, Sme2.5_00202.1_g00012.1, Sme2.5_02998.1_g00003.1, Sme2.5_06545.1_g00004.1, Sme2.5_04335.1_g00006.1, Sme2.5_25713.1_g00001.1, Sme2.5_00023.1_g00023.1, Sme2.5_13152.1_g00002.1, Sme2.5_19173.1_g00001.1,
Sme2.5_01935.1_g00001.1, Sme2.5_04759.1_g00005.1, Sme2.5_03404.1_g00004.1, Sme2.5_01163.1_g00011.1, Sme2.5_10525.1_g00002.1, Sme2.5_07478.1_g00002.1, Sme2.5_13356.1_g00002.1, Sme2.5_07526.1_g00001.1, Sme2.5_00603.1_g00021.1, Sme2.5_15652.1_g00001.1, Sme2.5_08018.1_g00001.1, Sme2.5_05249.1_g00003.1, Sme2.5_10072.1_g00003.1, Sme2.5_28334.1_g00001.1, Sme2.5_10988.1_g00002.1, Sme2.5_05707.1_g00002.1, Sme2.5_00071.1_g00015.1, Sme2.5_05702.1_g00003.1, Sme2.5_03379.1_g00005.1, Sme2.5_20858.1_g00001.1, Sme2.5_01619.1_g00005.1, Sme2.5_01732.1_g00003.1, Sme2.5_04814.1_g00001.1, Sme2.5_01685.1_g00007.1, Sme2.5_03744.1_g00001.1,
Sme2.5_00423.1_g00019.1, Sme2.5_00012.1_g00002.1, Sme2.5_00294.1_g00002.1, Sme2.5_01894.1_g00007.1, Sme2.5_06613.1_g00003.1, Sme2.5_03224.1_g00005.1, Sme2.5_28822.1_g00001.1, Sme2.5_09829.1_g00001.1, Sme2.5_10515.1_g00002.1, Sme2.5_08985.1_g00002.1, Sme2.5_00667.1_g00017.1, Sme2.5_01767.1_g00006.1, Sme2.5_18506.1_g00002.1, Sme2.5_15013.1_g00001.1, Sme2.5_05540.1_g00005.1, Sme2.5_26911.1_g00001.1, Sme2.5_22503.1_g00001.1, Sme2.5_15360.1_g00001.1, Sme2.5_00287.1_g00019.1, Sme2.5_05509.1_g00002.1, Sme2.5_03757.1_g00007.1, Sme2.5_01538.1_g00006.1, Sme2.5_02666.1_g00001.1, Sme2.5_04698.1_g00001.1, Sme2.5_09015.1_g00002.1,
Sme2.5_03470.1_g00002.1, Sme2.5_05774.1_g00002.1, Sme2.5_00522.1_g00011.1, Sme2.5_03526.1_g00002.1, Sme2.5_06066.1_g00006.1, Sme2.5_03313.1_g00001.1, Sme2.5_17984.1_g00001.1, Sme2.5_00840.1_g00012.1, Sme2.5_11883.1_g00001.1, Sme2.5_12185.1_g00001.1, Sme2.5_14316.1_g00003.1, Sme2.5_01614.1_g00004.1, Sme2.5_00464.1_g00009.1, Sme2.5_07673.1_g00002.1, Sme2.5_03853.1_g00003.1, Sme2.5_04302.1_g00002.1, Sme2.5_17375.1_g00002.1, Sme2.5_03311.1_g00006.1, Sme2.5_04151.1_g00005.1, Sme2.5_01366.1_g00008.1, Sme2.5_03118.1_g00001.1, Sme2.5_02316.1_g00005.1, Sme2.5_02119.1_g00005.1, Sme2.5_00227.1_g00017.1, Sme2.5_06003.1_g00005.1,
Sme2.5_02021.1_g00004.1, Sme2.5_02823.1_g00004.1, Sme2.5_05946.1_g00004.1, Sme2.5_04759.1_g00007.1, Sme2.5_04221.1_g00003.1, Sme2.5_02130.1_g00008.1, Sme2.5_00359.1_g00015.1, Sme2.5_02210.1_g00002.1, Sme2.5_01636.1_g00007.1, Sme2.5_17752.1_g00002.1, Sme2.5_13155.1_g00001.1, Sme2.5_22212.1_g00001.1, Sme2.5_00947.1_g00002.1, Sme2.5_06487.1_g00001.1, Sme2.5_06524.1_g00002.1, Sme2.5_15645.1_g00001.1, Sme2.5_01887.1_g00005.1, Sme2.5_00468.1_g00022.1, Sme2.5_24165.1_g00001.1, Sme2.5_12486.1_g00002.1, Sme2.5_01253.1_g00007.1, Sme2.5_18790.1_g00001.1, Sme2.5_03657.1_g00002.1, Sme2.5_09221.1_g00001.1, Sme2.5_00064.1_g00018.1,
Sme2.5_01879.1_g00007.1, Sme2.5_02826.1_g00003.1, Sme2.5_00686.1_g00002.1, Sme2.5_05059.1_g00002.1, Sme2.5_03095.1_g00002.1, Sme2.5_13987.1_g00007.1, Sme2.5_01071.1_g00011.1, Sme2.5_05332.1_g00001.1, Sme2.5_04854.1_g00007.1, Sme2.5_13624.1_g00002.1, Sme2.5_05835.1_g00003.1, Sme2.5_11910.1_g00002.1, Sme2.5_00735.1_g00021.1, Sme2.5_14744.1_g00001.1, Sme2.5_00498.1_g00005.1, Sme2.5_17624.1_g00001.1, Sme2.5_00487.1_g00012.1, Sme2.5_00913.1_g00009.1, Sme2.5_00974.1_g00008.1, Sme2.5_01886.1_g00004.1, Sme2.5_02934.1_g00002.1, Sme2.5_24204.1_g00001.1, Sme2.5_00003.1_g00051.1, Sme2.5_06685.1_g00001.1, Sme2.5_02878.1_g00002.1,
Sme2.5_06558.1_g00004.1, Sme2.5_01344.1_g00010.1, Sme2.5_11850.1_g00002.1, Sme2.5_05058.1_g00001.1, Sme2.5_00137.1_g00004.1, Sme2.5_04700.1_g00001.1, Sme2.5_00049.1_g00004.1, Sme2.5_05888.1_g00002.1, Sme2.5_05699.1_g00008.1, Sme2.5_04191.1_g00001.1, Sme2.5_01366.1_g00007.1, Sme2.5_10386.1_g00001.1, Sme2.5_13210.1_g00001.1, Sme2.5_04610.1_g00003.1, Sme2.5_12592.1_g00002.1, Sme2.5_09460.1_g00003.1, Sme2.5_06195.1_g00002.1, Sme2.5_01926.1_g00001.1, Sme2.5_00415.1_g00009.1, Sme2.5_07298.1_g00002.1, Sme2.5_10857.1_g00001.1, Sme2.5_07937.1_g00002.1, Sme2.5_05894.1_g00002.1, Sme2.5_14106.1_g00001.1, Sme2.5_16659.1_g00001.1,
Sme2.5_03933.1_g00004.1, Sme2.5_00150.1_g00005.1, Sme2.5_07834.1_g00002.1, Sme2.5_08263.1_g00001.1, Sme2.5_02336.1_g00004.1, Sme2.5_04393.1_g00001.1, Sme2.5_08044.1_g00002.1, Sme2.5_09765.1_g00007.1, Sme2.5_01580.1_g00002.1, Sme2.5_06536.1_g00003.1, Sme2.5_10828.1_g00003.1, Sme2.5_02885.1_g00002.1, Sme2.5_14492.1_g00001.1, Sme2.5_01099.1_g00013.1, Sme2.5_13108.1_g00002.1, Sme2.5_20668.1_g00001.1, Sme2.5_06370.1_g00002.1, Sme2.5_00689.1_g00016.1, Sme2.5_07194.1_g00001.1, Sme2.5_01739.1_g00003.1, Sme2.5_09106.1_g00001.1, Sme2.5_03290.1_g00010.1, Sme2.5_00438.1_g00005.1, Sme2.5_08941.1_g00002.1, Sme2.5_10911.1_g00001.1,
Sme2.5_00394.1_g00001.1, Sme2.5_00840.1_g00007.1, Sme2.5_05566.1_g00010.1, Sme2.5_08667.1_g00004.1, Sme2.5_00776.1_g00014.1, Sme2.5_13562.1_g00001.1, Sme2.5_24987.1_g00001.1, Sme2.5_08991.1_g00004.1, Sme2.5_09873.1_g00002.1, Sme2.5_03200.1_g00006.1, Sme2.5_02136.1_g00002.1, Sme2.5_01800.1_g00007.1, Sme2.5_05201.1_g00006.1, Sme2.5_15204.1_g00002.1, Sme2.5_07511.1_g00003.1, Sme2.5_01681.1_g00006.1, Sme2.5_02965.1_g00008.1, Sme2.5_04050.1_g00005.1, Sme2.5_07874.1_g00001.1, Sme2.5_06504.1_g00002.1, Sme2.5_00612.1_g00009.1, Sme2.5_02770.1_g00006.1, Sme2.5_01665.1_g00005.1, Sme2.5_04883.1_g00001.1, Sme2.5_03577.1_g00002.1,
Sme2.5_03470.1_g00001.1, Sme2.5_00245.1_g00010.1, Sme2.5_09688.1_g00002.1, Sme2.5_06277.1_g00004.1, Sme2.5_02677.1_g00006.1, Sme2.5_00833.1_g00006.1, Sme2.5_00400.1_g00013.1, Sme2.5_15574.1_g00002.1, Sme2.5_08249.1_g00004.1, Sme2.5_00255.1_g00016.1, Sme2.5_14810.1_g00003.1, Sme2.5_04070.1_g00006.1, Sme2.5_00619.1_g00001.1, Sme2.5_00818.1_g00015.1, Sme2.5_00339.1_g00007.1, Sme2.5_17333.1_g00001.1, Sme2.5_05606.1_g00002.1, Sme2.5_14502.1_g00001.1, Sme2.5_01632.1_g00002.1, Sme2.5_00426.1_g00010.1, Sme2.5_03575.1_g00003.1, Sme2.5_04979.1_g00001.1, Sme2.5_09958.1_g00004.1, Sme2.5_16898.1_g00001.1, Sme2.5_05482.1_g00008.1
